Organism: Solanum lycopersicum
Source: MapMan bin assignment (MapMan store resource 539)

Glycosyltransferase (2):
- LOC101246582 (glycosyltransferase family protein)
- LOC101250314 (galacturonosyltransferase 8)

Methyltransferase (2):
LOC101256796, Solyc04g005430

Fucosyl transferase (4):
LOC101252837 LOC101267305 Solyc03g077950 Solyc05g007960

Fucosyl transferase (4):
- LOC101265712 (O-fucosyltransferase 19-like)
- LOC101259661 (O-fucosyltransferase 19-like)
- Solyc10g085050
- LOC101254314 (O-fucosyltransferase 35)

Regulatory protein (4):
- LOC101257216 (uncharacterized LOC101257216)
- LOC101258969 (uncharacterized LOC101258969)
- LOC101260358 (uncharacterized LOC101260358)
- Solyc02g080960

MapMan bin: Cell wall organisation > pectin > modification and degradation > pectin-dependent cell adhesion
Identifier: 21.3.5.5
Parent bin: Cell wall organisation > pectin > modification and degradation
Child terms with annotated genes: Cell wall organisation > pectin > modification and degradation > pectin-dependent cell adhesion > glycosyltransferase (QUA1) (2); Cell wall organisation > pectin > modification and degradation > pectin-dependent cell adhesion > pectin methyltransferase (QUA2) (2); Cell wall organisation > pectin > modification and degradation > pectin-dependent cell adhesion > fucosyl transferase (ESMD) (4); Cell wall organisation > pectin > modification and degradation > pectin-dependent cell adhesion > fucosyl transferase (FRB) (4); Cell wall organisation > pectin > modification and degradation > pectin-dependent cell adhesion > regulatory protein (ELMO) (4)
